EMBL GEMs Oerskovia turbata NRRL B 8019: Exchange and demand reactions
Organism: Oerskovia turbata NRRL B 8019
124 reactions.

Boundary reactions, extracellular space, both ways: D-Glucose; H2O; H+; 2-Phosphoglycolate; 3,4-Dihydroxybenzoate; L-Alanine; Chloride; 5-Methylthio-D-ribose; L-Arabinose; L Arabinitol; 4-Aminobutanoate; Acetoacetate; Acetaldehyde; N-Acetyl-D-glucosamine; Phosphate; Acetyl-cystine-bimane; Ammonium; Adenine; 2-Oxoglutarate; L-Malate; D-Alanyl-D-alanine; L-Asparagine; D-Alanine; L-Glutamine; L-Threonine; L-Arginine; Cys-Gly; Maltose; Maltotriose; D Arabinose; Fe3+; L-Lysine; Ornithine; L-Ascorbate; L-Aspartate; Arsenite; Arsenate; Potassium; L-Proline; Beta-Alanine; Cellobiose; Methanol; Alpha Methyl D glucoside; Beta Methylglucoside; Bimane; Benzoate; Calcium; Magnesium; Mn2+; Co2+; Zinc; Succinate; Formate; CO2; Cu2+; O2; L-Glutamate; Decanoate (n-C10:0); Dodecanoate (n-C12:0); 2-Dehydro-3-deoxy-D-gluconate; Octadecanoate (n-C18:0); Octadecenoate (n-C18:1); Ethanolamine; Fe2+; Enterochelin; Folate; Fumarate; D-Galactose; D-Glucuronate; Beta-1,3/1,4-glucan (Barley, n=6, Glc beta1->3,4 Glc); Beta-1,3/1,4-glucan (Barley, n=4, Glc beta1->3,4 Glc); Glycerol 3-phosphate; Glycine betaine; Glycerol; Guanine; Hydrogen sulfide; Protoheme; L-Histidine; 4-Hydroxyphenylacetate; Hypoxanthine; Taurine; Lactose; Laminaribiose; Laminarin (n=30 repeat units, beta -1,3 glc); Maltoheptaose; Maltotetraose; Mannotetraose; Two linked disacharide pentapeptide murein units (uncrosslinked, middle of chain); Two disacharide linked murein units, pentapeptide crosslinked tetrapeptide (A2pm->D-ala) (middle of chain); Two disacharide linked murein units, pentapeptide corsslinked tripeptide (A2pm->A2pm) (middle of chain); Three linked disacharide pentapeptide murein units (uncrosslinked, middle of chain); Three disacharide linked murein units (pentapeptide crosslinked tetrapeptide (A2pm->D-ala) tetrapeptide corsslinked tetrapeptide (A2pm->D-ala)) (middle of chain); Melibiose; L-Methionine; Undecaprenyl-diphospho-N-acetylmuramoyl-(N-acetylglucosamine)-L-ala-D-glu-meso-2,6-diaminopimeloyl-D-ala-D-ala; Undecaprenyl diphosphate; Methanesulfonate; Nitrite; UMP; Nitrate; Nitric oxide; Uridine; Undecaprenyl diphosphate galactose-rhamnose-mannose-abequose-acetyl; Octanoate (n-C8:0); Phthiocerol dimycocerosate A (Mtb); (R)-Pantothenate; Putrescine; Sulfate; Raffinose; Ribitol; Spermidine; D-Ribose; Salmochelin-S4; Sulfur; Trehalose; Thiosulfate; Tetradecenoate (n-C14:1); Uracil; Xylan (4 backbone units, 1 glcur side chain); Xylotriose; D-Xylose; Xylobiose.

Boundary reactions, cytosol, leaves the system: 4-Hydroxy-benzyl alcohol; Siroheme.